MapMan bin: Protein biosynthesis > translation termination
Species: Trochodendron aralioides
Database: MapMan bin assignment (PLAZA 5.0)
Identifier: 17.6
Parent bin: Protein biosynthesis
Child terms with annotated genes: Protein biosynthesis > translation termination > ribosome recycling factor (RLI/ABCE) (2)

Protein biosynthesis > translation termination > ribosome recycling factor (RLI/ABCE) (2):
TAR626G1311, TAR629G0431
